Phospholipid biosynthesis in Methylacidiphilum kamchatkense Kam1

Genome GCF_007475525.1 (Verrucomicrobiota); 4 of 8 orthologous groups present.

- PlsC, 1-acyl-sn-glycerol-3-phosphate acyltransferase (COG0204; EC 2.3.1.51): kam1_RS04980 (WP_039721636.1, 215 aa), kam1_RS07480 (WP_039720518.1, 232 aa)
- Psd, Phosphatidylserine decarboxylase (COG0688; EC 4.1.1.65): kam1_RS00060 (WP_143958131.1, 215 aa)
- PgsA, Phosphatidylglycerophosphate synthase (COG0558; EC 2.7.8.5): kam1_RS09115 (WP_039720864.1, 202 aa), kam1_RS09405 (WP_039721572.1, 201 aa)
- PgpB, Membrane-associated phospholipid phosphatase (COG0671; EC 3.1.3.27): kam1_RS06855 (WP_039720605.1, 219 aa)
Not found in this genome: PlsB (COG2937), CdsA (COG0575), Cls (COG1502), PgpA (COG1267)
